1-deoxy-D-xylulose 5-phosphate biosynthesis in Aurantiacibacter luteus

Class: Metabolic intermediate biosynthesis. Proteins placed by automatic annotation (unreviewed entries).

Sub-pathway: 1-deoxy-D-xylulose 5-phosphate from D-glyceraldehyde 3-phosphate and pyruvate
Step 1 of 1: 1-deoxy-D-xylulose-5-phosphate synthase (EC 2.2.1.7). Genes: dxs (AAW00_08310, A0A0G9MU62)
  D-glyceraldehyde 3-phosphate + pyruvate + H(+) = 1-deoxy-D-xylulose 5-phosphate + CO2 [RHEA:12605]
